FMN biosynthesis in Microbacterium bovistercoris

Class: Cofactor biosynthesis. Proteins placed by automatic annotation (unreviewed entries).

Sub-pathway: FMN from riboflavin (ATP route)
Step 1 of 1: riboflavin kinase (EC 2.7.1.26); FAD synthase (EC 2.7.7.2). Genes: DY023_06090 (A0A371NVP7)
  riboflavin + ATP = FMN + ADP + H(+) [RHEA:14357]
  FMN + ATP + H(+) = FAD + diphosphate [RHEA:17237]
